Proteasomal Pup-dependent pathway in Nocardia amikacinitolerans

Class: Protein degradation. Proteins placed by automatic annotation (unreviewed entries).

Other members. Genes: pafA (SAMN04244553_1594, A0A285L399), pup (SAMN04244553_1597, A0A285L3A1), prcA (SAMN04244553_1595, A0A285L3A4), prcB (SAMN04244553_1596, A0A285L700)
